Organism: Mus musculus (translated from human by orthology)
Evidence: text mining, prediction, high-throughput screens or automatic expansion of pathway diagrams; not curated as such by hand

Text-mined or predicted regulation:
1. Transcription factors without a cited paper, each regulates transcription of [this gene product]: Ctcf, E2f1, E2f4, Ets1, Fos, Hnf4a, Mitf, Stat1, Tfap2c [PAZAR, DoRothEA confidence D]; Usf1 [ENCODE-proximal]; Usf2 [ENCODE-proximal, ReMap, DoRothEA confidence D]

Target: Slc25a38
Identifier: Q91XD8
Protein name: Mitochondrial glycine transporter